Organism: Mycolicibacterium wolinskyi. Proteins placed by automatic annotation (unreviewed entries).

Member: coproporphyrinogen III oxidase (coproporphyrin-forming) (EC 1.3.3.15). Genes: AFM11_18140 (A0A132PLH2)
  coproporphyrinogen III + 3 O2 = coproporphyrin III + 3 H2O2 [RHEA:43436]
Member: coproporphyrin ferrochelatase (EC 4.99.1.9). Genes: cpfC (AFM11_06550, A0A132PSA8)
  Fe-coproporphyrin III + 2 H(+) = coproporphyrin III + Fe(2+) [RHEA:49572]

Pathway: protoheme biosynthesis (porphyrin-containing compound metabolism) in Mycolicibacterium wolinskyi.
